FAD biosynthesis in Stieleria varia

Class: Cofactor biosynthesis. Proteins placed by automatic annotation (unreviewed entries).

Sub-pathway: FAD from FMN
Step 1 of 1: FAD synthase (EC 2.7.7.2); riboflavin kinase (EC 2.7.1.26). Genes: ribF (Pla52n_41290, A0A5C6AM76)
  FMN + ATP + H(+) = FAD + diphosphate [RHEA:17237]
  riboflavin + ATP = FMN + ADP + H(+) [RHEA:14357]
